# Vitamin B6 metabolism - Trematomus bernacchii (emerald rockcod)
KEGG pathway tben00750
Organism: Trematomus bernacchii (emerald rockcod) (Eukaryotes > Animals > Fishes > other Teleostei)
Genes are placed on KEGG's reference pathway by orthology. The organism may not use every step.
Class: Metabolism > Metabolism of cofactors and vitamins

Reactions
  2-Oxo-3-hydroxy-4-phosphobutanoate <=> O-Phospho-4-hydroxy-L-threonine. O-Phospho-4-hydroxy-L-threonine + 2-Oxoglutarate <=> 2-Oxo-3-hydroxy-4-phosphobutanoate + L-Glutamate (R05085, EC 2.6.1.52). Catalysed by phosphoserine aminotransferase: psat1 (117473152).
  Pyridoxine phosphate => Pyridoxal phosphate. Pyridoxine phosphate + Oxygen <=> Hydrogen peroxide + Pyridoxal phosphate (R00278, EC 1.4.3.5). Catalysed by pyridoxamine 5'-phosphate oxidase: pnpo (117474142).
  Pyridoxal => Pyridoxal phosphate. ATP + Pyridoxal <=> ADP + Pyridoxal phosphate (R00174, EC 2.7.1.35). Catalysed by pyridoxine kinase: 117485956, 117490912.
  Pyridoxal phosphate => Pyridoxal. Pyridoxal phosphate + H2O <=> Pyridoxal + Orthophosphate (R00173, EC 3.1.3.74). Catalysed by pyridoxal phosphatase: pdxp (117472767); pyridoxal phosphate phosphatase PHOSPHO2: phospho2 (117484248).
  Pyridoxal => 4-Pyridoxate. Pyridoxal + Oxygen + H2O <=> 4-Pyridoxate + Hydrogen peroxide (R01709, EC 1.2.3.1). Catalysed by aldehyde oxidase: aox6 (117499028), 117499029.
  Pyridoxine <=> Pyridoxal. Pyridoxine + Oxygen <=> Pyridoxal + Hydrogen peroxide (R01711, EC 1.4.3.5). Catalysed by pyridoxamine 5'-phosphate oxidase: pnpo.
  Pyridoxine => Pyridoxine phosphate. ATP + Pyridoxine <=> ADP + Pyridoxine phosphate (R01909, EC 2.7.1.35). Catalysed by pyridoxine kinase: 117485956, 117490912.
  Pyridoxine phosphate => Pyridoxine. Pyridoxine + Orthophosphate <=> Pyridoxine phosphate + H2O (R01911, EC 3.1.3.74). Catalysed by pyridoxal phosphatase: pdxp; pyridoxal phosphate phosphatase PHOSPHO2: phospho2.
  Pyridoxamine phosphate => Pyridoxal phosphate. Pyridoxamine phosphate + H2O + Oxygen <=> Pyridoxal phosphate + Ammonia + Hydrogen peroxide (R00277, EC 1.4.3.5). Catalysed by pyridoxamine 5'-phosphate oxidase: pnpo.
  Pyridoxamine <=> Pyridoxal. Pyridoxamine + H2O + Oxygen <=> Pyridoxal + Ammonia + Hydrogen peroxide (R01710, EC 1.4.3.5). Catalysed by pyridoxamine 5'-phosphate oxidase: pnpo.
  Pyridoxamine => Pyridoxamine phosphate. ATP + Pyridoxamine <=> ADP + Pyridoxamine phosphate (R02493, EC 2.7.1.35). Catalysed by pyridoxine kinase: 117485956, 117490912.
  Pyridoxamine phosphate => Pyridoxamine. Pyridoxamine + Orthophosphate <=> Pyridoxamine phosphate + H2O (R02494, EC 3.1.3.74). Catalysed by pyridoxal phosphatase: pdxp; pyridoxal phosphate phosphatase PHOSPHO2: phospho2.
